D-alanine biosynthesis in Deinococcus aerius

Class: Amino-acid biosynthesis. Proteins placed by automatic annotation (unreviewed entries).

Sub-pathway: D-alanine from L-alanine
Step 1 of 1: alanine racemase (EC 5.1.1.1). Genes: DAERI_030057 (A0A2I9DJC5)
  L-alanine = D-alanine [RHEA:20249]
